A KEGG organism pathway
Organism: Candidatus Carsonella ruddii DC (Prokaryotes > Bacteria > other Gammaproteobacteria > Carsonella)
Projected from a reference pathway through KEGG orthologs, so not all of it need apply to this organism.

Genes
cyoC (CRDC_01000): cytochrome O ubiquinol oxidase subunit III [K02299]
cyoB (CRDC_01005): cytochrome O ubiquinol oxidase subunit I [K02298; EC 7.1.1.3]
cyoA (CRDC_01010): cytochrome O ubiquinol oxidase subunit II [K02297; EC 7.1.1.3]
atpA (CRDC_00040): F0F1 ATP synthase subunit alpha [K02111; EC 7.1.2.2, 7.2.2.1]
atpD (CRDC_00050): F0F1 ATP synthase subunit beta [K02112; EC 7.1.2.2, 7.2.2.1]
atpG (CRDC_00045): F0F1 ATP synthase subunit gamma [K02115]
atpB (CRDC_00015): F0F1 ATP synthase subunit A [K02108]
atpE (CRDC_00020): F0F1 ATP synthase subunit C [K02110]

Name of this pathway: Oxidative phosphorylation - Candidatus Carsonella ruddii DC
KEGG pathway cri00190
Class: Metabolism > Energy metabolism
